# Xylene degradation - Xanthomonas vasicola pv. vasculorum
KEGG pathway xva00622
Organism: Xanthomonas vasicola pv. vasculorum (Prokaryotes > Bacteria > other Gammaproteobacteria > Xanthomonas)
Genes are placed on KEGG's reference pathway by orthology. The organism may not use every step.
Class: Metabolism > Xenobiotics biodegradation and metabolism

Reactions
p-Tolualdehyde => Toluate. p-Tolualdehyde + NADP+ + H2O <=> Toluate + NADPH + H+ (R05289, EC 1.2.1.28). Catalysed by benzaldehyde dehydrogenase (NAD): C7V42_01750.
2-Methylbenzaldehyde => o-Toluate. 2-Methylbenzaldehyde + NADP+ + H2O <=> o-Toluate + NADPH + H+ (R05663, EC 1.2.1.28). Catalysed by benzaldehyde dehydrogenase (NAD): C7V42_01750.
3-Methylbenzaldehyde => m-Methylbenzoate. 3-Methylbenzaldehyde + NADP+ + H2O <=> m-Methylbenzoate + NADPH + H+ (R05664, EC 1.2.1.28). Catalysed by benzaldehyde dehydrogenase (NAD): C7V42_01750.
2-Hydroxy-2,4-pentadienoate => 4-Hydroxy-2-oxopentanoate. 2-Hydroxy-2,4-pentadienoate + H2O <=> 4-Hydroxy-2-oxopentanoate (R02601, EC 4.2.1.80). Catalysed by 2-keto-4-pentenoate hydratase: C7V42_00590.
